Polypeptide chain elongation in Fonsecaea monophora

Class: Protein biosynthesis. Proteins placed by automatic annotation (unreviewed entries).

Member. Genes: AYO21_05461 (A0A177F9Q4)
  ATP + H2O = ADP + phosphate + H(+) [RHEA:13065]
Other members. Genes: MEF1 (AYO21_06804, A0A177F519)
